A KEGG organism pathway
Organism: Propithecus coquereli (Coquerel's sifaka) (Eukaryotes > Animals > Mammals > Primates)
Genes are placed on KEGG's reference pathway by orthology. The organism may not use every step.

## Reactions
- Ammonia => Carbamoyl phosphate. 2 ATP + Ammonia + CO2 + H2O <=> 2 ADP + Orthophosphate + Carbamoyl phosphate (R00149, EC 6.3.4.16). Catalysed by carbamoyl-phosphate synthase (ammonia): CPS1 (105823919).
- Ammonia => L-Glutamine. ATP + L-Glutamate + Ammonia <=> ADP + Orthophosphate + L-Glutamine (R00253, EC 6.3.1.2). Catalysed by glutamine synthetase: GLUL (105806788).
- L-Glutamate <=> Ammonia. L-Glutamate + NAD+ + H2O <=> 2-Oxoglutarate + Ammonia + NADH + H+ (R00243, EC 1.4.1.3). Catalysed by glutamate dehydrogenase (NAD(P)+): GLUD1 (105815993).
- L-Glutamate <=> Ammonia. L-Glutamate + NADP+ + H2O <=> 2-Oxoglutarate + Ammonia + NADPH + H+ (R00248, EC 1.4.1.3). Catalysed by glutamate dehydrogenase (NAD(P)+): GLUD1.
- CO2 => HCO3-. HCO3- + H+ <=> CO2 + H2O (R10092, EC 4.2.1.1). Catalysed by carbonic anhydrase: CA5B (105805766), CA13 (105809756), CA3 (105809768), CA12 (105810970), CA9 (105820067), CA5A (105821052), CA14 (105821947), CA7 (105823408), CA8 (105824106), CA6 (105824895); carbonic anhydrase 2: CA2 (105809767); carbonic anhydrase 4: CA4 (105813859).

The pathway described above: Nitrogen metabolism - Propithecus coquereli (Coquerel's sifaka)
KEGG pathway pcoq00910
Class: Metabolism > Energy metabolism
